Tyrosine metabolism - Zygotorulaspora mrakii
KEGG pathway zmk00350
Organism: Zygotorulaspora mrakii (Eukaryotes > Fungi > Ascomycetes > Saccharomycetes)
Derived from the reference map by orthology, which does not show that the pathway is active here.
Only part of this genome's gene assignments is listed here.
Class: Metabolism > Amino acid metabolism

[Reactions]
  L-Tyrosine <=> 3-(4-Hydroxyphenyl)pyruvate. L-Tyrosine + 2-Oxoglutarate <=> 3-(4-Hydroxyphenyl)pyruvate + L-Glutamate (R00734, EC 2.6.1.1, 2.6.1.5, 2.6.1.57, 2.6.1.9). Catalysed by histidinol-phosphate aminotransferase: HG535_0D02380; aromatic amino acid aminotransferase I / 2-aminoadipate transaminase: HG535_0B02410, HG535_0F03900; aromatic amino acid aminotransferase II: HG535_0G00510; aspartate aminotransferase, cytoplasmic: HG535_0D02790; aspartate aminotransferase, mitochondrial: HG535_0D03360.
  Tyramine => 4-Hydroxyphenylacetaldehyde. Tyramine + H2O + Oxygen <=> 4-Hydroxyphenylacetaldehyde + Ammonia + Hydrogen peroxide (R02382, EC 1.4.3.21). Catalysed by primary-amine oxidase: HG535_0D04000.
  3-Fumarylpyruvate => Pyruvate + Fumarate. 3-Fumarylpyruvate + H2O <=> Fumarate + Pyruvate (R01085, EC 3.7.1.5). Catalysed by acylpyruvate hydrolase: HG535_0G00350.
  L-Tyrosine <=> 3-(4-Hydroxyphenyl)pyruvate. L-Tyrosine + Pyruvate <=> 3-(4-Hydroxyphenyl)pyruvate + L-Alanine (R09254, EC 2.6.1.58). Catalysed by aromatic amino acid aminotransferase II: HG535_0G00510.
  Succinate semialdehyde => Succinate. Succinate semialdehyde + NAD+ + H2O <=> Succinate + NADH + H+ (R00713, EC 1.2.1.16). Catalysed by succinate-semialdehyde dehydrogenase / glutarate-semialdehyde dehydrogenase: HG535_0C02370.
  Succinate semialdehyde => Succinate. Succinate semialdehyde + NADP+ + H2O <=> Succinate + NADPH + H+ (R00714, EC 1.2.1.16, 1.2.1.79). Catalysed by succinate-semialdehyde dehydrogenase / glutarate-semialdehyde dehydrogenase: HG535_0C02370.
  Dopamine => 3,4-Dihydroxyphenylacetaldehyde. Dopamine + H2O + Oxygen <=> 3,4-Dihydroxyphenylacetaldehyde + Ammonia + Hydrogen peroxide (R04300, EC 1.4.3.21). Catalysed by primary-amine oxidase: HG535_0D04000.
  3,4-Dihydroxyphenylethyleneglycol <=> 3,4-Dihydroxymandelaldehyde. 3,4-Dihydroxyphenylethyleneglycol + NAD+ <=> 3,4-Dihydroxymandelaldehyde + NADH + H+ (R04880, EC 1.1.1.1). Catalysed by S-(hydroxymethyl)glutathione dehydrogenase / alcohol dehydrogenase: HG535_0E05150; alcohol dehydrogenase, propanol-preferring: HG535_0D03410, HG535_0H03080; alcohol dehydrogenase: HG535_0G03250.
